MapMan bin: Carbohydrate metabolism > gluconeogenesis
Species: Galdieria sulphuraria
Database: MapMan bin assignment (Mercator4 X4, Ensembl Plants 39)
Identifier: 3.11
Parent bin: Carbohydrate metabolism
Child terms with annotated genes: Carbohydrate metabolism > gluconeogenesis > phosphoenolpyruvate carboxykinase (1); Carbohydrate metabolism > gluconeogenesis > cytosolic fructose-1,6-bisphosphatase (1)

Carbohydrate metabolism > gluconeogenesis > phosphoenolpyruvate carboxykinase (1):
- Gasu_48040 (phosphoenolpyruvate carboxykinase (ATP))

Carbohydrate metabolism > gluconeogenesis > cytosolic fructose-1,6-bisphosphatase (1):
Gasu_13870
